Organism: Campylobacter upsaliensis JV21
Category: Metabolic
Propagated by homology from PW000817

## Summary
The biosynthesis of threonine starts with oxalacetic acid interacting with an L-glutamic acid through an aspartate aminotransferase resulting in a oxoglutaric acid and an L-aspartic acid. The latter compound is then phosphorylated by an ATP driven Aspartate kinase resulting in an a release of an ADP and an L-aspartyl-4-phosphate. L-aspartyl-4-phosphate then interacts with a hydrogen ion through an NADPH driven aspartate semialdehyde dehydrogenase resulting in the release of a phosphate, an NADP and a L-aspartate-semialdehyde. The latter compound interacts with a hydrogen ion through a NADPH driven aspartate kinase / homoserine dehydrogenase resulting in the release of an NADP and a L-homoserine. L-homoserine is phosphorylated through an ATP driven homoserine kinase resulting in the release of an ADP, a hydrogen ion and a O-phosphohomoserine. O-phosphohomoserine then interacts with a water molecule and threonine synthase resulting in the release of a phosphate and an L-threonine.

## Proteins
8-amino-7-oxononanoate synthase; HAAAP family serine/threonine permease; Penicillin-binding protein 2; Aspartokinase; Aspartate-semialdehyde dehydrogenase; Homoserine kinase; Threonine synthase; Methyltransferase

## Genes in the diagram
bioF, sdaC, mrdA, lysC, asd, thrB, thrC, fokI

## Compounds and other labels in the diagram
a [protein]-(L-serine/L-threonine) ; a [protein]-(L-serine/L-threonine) phosphate; Acetyl-CoA; Adenosine diphosphate; Adenosine triphosphate; Aminomalonic acid; Calcium; Coenzyme A; Glycine; Hydrogen Ion; L-2-Amino-3-oxobutanoic acid; L-Aspartate-semialdehyde; L-Aspartic acid; L-Aspartyl-4-phosphate; L-Glutamic acid; L-Homoserine; L-Threonine; NAD; NADH; NAD  H+; NADP; NADPH; O-Phosphohomoserine; Oxalacetic acid; Oxoglutaric acid; Phosphate; Protein; Pyridoxal 5'-phosphate; Water; Zinc (II) ion

## Reactions among these elements
1. L-Homoserine + Adenosine triphosphate => Adenosine diphosphate + Hydrogen Ion + O-Phosphohomoserine; catalysed by homoserine kinase, Homoserine kinase
2. O-Phosphohomoserine + Water => Phosphate + L-Threonine; catalysed by threonine synthase
3. L-Aspartate-semialdehyde + Phosphate + NADP <= L-Aspartyl-4-phosphate + NADPH + Hydrogen Ion; catalysed by Aspartate-semialdehyde dehydrogenase

Pathway: Threonine Biosynthesis (PW684965)